Organism: Mobiluncus curtisii ATCC 43063. Proteins placed by automatic annotation (unreviewed entries).

Sub-pathway: sn-glycerol 3-phosphate from glycerol
Step 1 of 1: glycerol kinase (EC 2.7.1.30). Genes: glpK (HMPREF0573_11196, D6ZFV7)
  glycerol + ATP = sn-glycerol 3-phosphate + ADP + H(+) [RHEA:21644]

Sub-pathway: glycerone phosphate from sn-glycerol 3-phosphate (anaerobic route)
Step 1 of 1: glycerol-3-phosphate dehydrogenase (EC 1.1.5.3). Genes: glpA (HMPREF0573_11199, D6ZFW0)
  a quinone + sn-glycerol 3-phosphate = dihydroxyacetone phosphate + a quinol [RHEA:18977]

Pathway: glycerol degradation via glycerol kinase pathway (polyol metabolism) in Mobiluncus curtisii ATCC 43063.
